Pathway: Nucleotide excision repair - Tupaia chinensis (Chinese tree shrew)
KEGG pathway tup03420
Organism: Tupaia chinensis (Chinese tree shrew) (Eukaryotes > Animals > Mammals > Scandentia)
Genes are placed on KEGG's reference pathway by orthology. The organism may not use every step.
Class: Genetic Information Processing > Replication and repair

[Genes]
- CDK7 (102481163): cyclin dependent kinase 7 [K02202; EC 2.7.11.22, 2.7.11.23]
- 102498008: cyclin-dependent kinase 7-like [K02202; EC 2.7.11.22, 2.7.11.23]
- POLE (102498444): DNA polymerase epsilon, catalytic subunit [K02324; EC 2.7.7.7]
- POLE2 (102473485): DNA polymerase epsilon 2, accessory subunit [K02325; EC 2.7.7.7]
- POLE3 (102483842): DNA polymerase epsilon 3, accessory subunit [K02326; EC 2.7.7.7]
- POLD2 (102490027): DNA polymerase delta subunit 2 [K02328]
- POLR2A (102483652): RNA polymerase II subunit A [K03006; EC 2.7.7.6]
- POLR2L (102472085): RNA polymerase II subunit L [K03007]
- 102477366: DNA-directed RNA polymerases I, II, and III subunit RPABC5-like [K03007]
- POLR2J (102469604): RNA polymerase II subunit J [K03008]
- POLR2K (102492638): RNA polymerase II subunit K [K03009]
- POLR2B (102489094): RNA polymerase II subunit B [K03010; EC 2.7.7.6]
- POLR2C (102497233): RNA polymerase II subunit C [K03011]
- POLR2D (102478451): RNA polymerase II subunit D [K03012]
- POLR2E (102501578): RNA polymerase II subunit E [K03013]
- POLR2F (102467883): RNA polymerase II subunit F [K03014]
- POLR2G (102490374): RNA polymerase II subunit G [K03015]
- POLR2H (106736235): RNA polymerase II subunit H [K03016]
- POLR2I (102501716): RNA polymerase II subunit I [K03017]
- GTF2H1 (102486096): general transcription factor IIH subunit 1 [K03141]
- GTF2H2 (102488277): general transcription factor IIH subunit 2 [K03142]
- GTF2H3 (102500281): general transcription factor IIH subunit 3 [K03143]
- GTF2H4 (102492935): general transcription factor IIH subunit 4 [K03144]
- POLD3 (102484372): DNA polymerase delta subunit 3 [K03504]
- POLD4 (102477607): DNA polymerase delta subunit 4 [K03505]
- POLE4 (102498485): DNA polymerase epsilon 4, accessory subunit [K03506; EC 2.7.7.7]
- RBX1 (102468598): ring-box 1 [K03868; EC 2.3.2.32]
- PCNA (102481524): proliferating cell nuclear antigen [K04802]
- CCNH (102492839): cyclin H [K06634]
- RPA1 (102489092): replication protein A1 [K07466]
- DDB2 (102472614): damage specific DNA binding protein 2 [K10140]
- 102488789: DNA excision repair protein ERCC-8 [K10570]
- ERCC8 (102492807): DNA excision repair protein ERCC-8 [K10570]
- CUL4A (102483313): cullin 4 [K10609]
- CUL4B (102491948): cullin 4 [K10609]
- DDB1 (102491328): damage specific DNA binding protein 1 [K10610]
- RPA2 (102470820): replication factor A2 [K10739]
- RPA3 (102480869): replication factor A3 [K10740]
- LIG1 (102474595): DNA ligase 1 [K10747; EC 6.5.1.1, 6.5.1.6, 6.5.1.7]
- RFC1 (102491614): replication factor C subunit 1 [K10754]
- RFC2 (102483120): replication factor C subunit 2/4 [K10755]
- RFC4 (102499218): replication factor C subunit 2/4 [K10755]
- RFC5 (102479165): replication factor C subunit 3/5 [K10756]
- RFC3 (102497740): replication factor C subunit 3/5 [K10756]
- XPC (102474179): xeroderma pigmentosum group C-complementing protein [K10838]
- RAD23A (102470933): UV excision repair protein RAD23 [K10839]
- RAD23B (102495707): UV excision repair protein RAD23 [K10839]
- CETN2 (102500996): centrin-2 [K10840]
- ERCC6 (102486870): DNA excision repair protein ERCC-6 [K10841]
- MNAT1 (102481216): MNAT1, CDK activating kinase assembly factor [K10842]
- 102490131: CDK-activating kinase assembly factor MAT1 [K10842]
- ERCC3 (102485907): ERCC excision repair 3, TFIIH core complex helicase subunit [K10843; EC 5.6.2.4]
- ERCC2 (102493875): ERCC excision repair 2, TFIIH core complex helicase subunit [K10844; EC 5.6.2.3]
- GTF2H5 (102495626): general transcription factor IIH subunit 5 [K10845]
- ERCC5 (102489684): DNA excision repair protein ERCC-5 [K10846]
- XPA (102492773): DNA-repair protein complementing XP-A cells [K10847]
- ERCC4 (102468411): DNA excision repair protein ERCC-4 [K10848; EC 3.1.-.-]
- ERCC1 (102482297): DNA excision repair protein ERCC-1 [K10849]
- UVSSA (102495459): UV-stimulated scaffold protein A [K23720]
